MapMan bin: Cell cycle organisation > organelle division > plastid division > FtsZ ring placement > assembly factor (ARC3)
Species: Amborella trichopoda
Database: MapMan bin assignment (PLAZA 5.0)
Identifier: 13.6.1.2.4
Parent bin: Cell cycle organisation > organelle division > plastid division > FtsZ ring placement

Genes assigned to this bin (1):
- ATR0807G004
